GMP biosynthesis in Motacilla alba

Class: Purine metabolism. Proteins placed by automatic annotation (unreviewed entries).

Sub-pathway: GMP from XMP (L-Gln route)
Step 1 of 1: GMP synthase (glutamine-hydrolyzing) (EC 6.3.5.2). Genes: Gmps (MOTALB_R07825, A0A7K5BSR6)
  XMP + L-glutamine + ATP + H2O = GMP + L-glutamate + AMP + diphosphate + 2 H(+) [RHEA:11680]
